One subsystem of AGORA2 Advenella mimigardefordensis DPN7, a genome-scale metabolic model of Advenella mimigardefordensis DPN7, version 2.01: 18 reactions and 5 genes.

reaction | equation | compartment | EC | gene rule | PMID
Hydrolysis of L-alanyl-L-aspartate | L-alanyl-L-aspartate + H2O <-> L-alanine + L-aspartate | cytosol | 3.4.11.23 | (MIM_RS10160 or MIM_RS01255) or MIM_RS12465 or MIM_RS12210 or MIM_RS03055 or MIM_RS03055 | -
Hydrolysis of L-alanyl-L-glutamine | L-alanyl-L-glutamine + H2O <-> L-alanine + L-glutamine | cytosol | 3.4.11.23 | (MIM_RS01255 or MIM_RS10160) or MIM_RS12465 or MIM_RS12210 or MIM_RS03055 or MIM_RS03055 | -
Hydrolysis of L-alanyl-L-glutamate | L-alanyl-L-glutamate + H2O <-> L-alanine + L-glutamate | cytosol | 3.4.11.23 | (MIM_RS10160 or MIM_RS01255) or MIM_RS12465 or MIM_RS12210 or MIM_RS03055 or MIM_RS03055 | -
Hydrolysis of L-alanylglycine | L-alanylglycine + H2O <-> L-alanine + Glycine | cytosol | 3.4.11.23 | (MIM_RS10160 or MIM_RS01255) or MIM_RS12465 or MIM_RS12210 or MIM_RS03055 or MIM_RS03055 | -
Hydrolysis of L-alanyl-L-histidine | L-alanyl-L-histidine + H2O <-> L-alanine + L-histidine | cytosol | 3.4.11.23 | (MIM_RS10160 or MIM_RS01255) or MIM_RS12465 or MIM_RS12210 or MIM_RS03055 or MIM_RS03055 | -
Hydrolysis of L-alanyl-L-leucine | L-alanyl-L-leucine + H2O <-> L-alanine + L-leucine | cytosol | 3.4.11.23 | (MIM_RS10160 or MIM_RS01255) or MIM_RS12465 or MIM_RS12210 or MIM_RS03055 or MIM_RS03055 | -
Hydrolysis of L-alanyl-L-threonine | L-alanyl-L-threonine + H2O <-> L-alanine + L-threonine | cytosol | 3.4.11.23 | (MIM_RS01255 or MIM_RS10160) or MIM_RS12465 or MIM_RS12210 or MIM_RS03055 or MIM_RS03055 | -
Hydrolysis of L-methionyl-L-alanine | H2O + L-methionyl-L-alanine <-> L-alanine + L-methionine | cytosol | 3.4.11.23 | (MIM_RS01255 or MIM_RS10160) or MIM_RS12465 or MIM_RS12210 or MIM_RS03055 or MIM_RS03055 | -
Hydrolysis of Glycyl-L-methionine | Glycyl-L-methionine + H2O <-> Glycine + L-methionine | cytosol | 3.4.11.23 | (MIM_RS10160 or MIM_RS01255) or MIM_RS12465 or MIM_RS12210 or MIM_RS03055 or MIM_RS03055 | -
Hydrolysis of Glycyl-L-asparagine | Glycyl-L-asparagine + H2O <-> L-asparagine + Glycine | cytosol | 3.4.11.23 | (MIM_RS01255 or MIM_RS10160) or MIM_RS12465 or MIM_RS12210 or MIM_RS03055 or MIM_RS03055 | -
Hydrolysis of Glycyl-L-aspartate | Glycyl-L-aspartate + H2O <-> L-aspartate + Glycine | cytosol | 3.4.11.23 | (MIM_RS10160 or MIM_RS01255) or MIM_RS12465 or MIM_RS12210 or MIM_RS03055 or MIM_RS03055 | -
Hydrolysis of Glycyl-L-glutamine | Glycyl-L-glutamine + H2O <-> L-glutamine + Glycine | cytosol | 3.4.11.23 | (MIM_RS10160 or MIM_RS01255) or MIM_RS12465 or MIM_RS12210 or MIM_RS03055 or MIM_RS03055 | -
Hydrolysis of Glycyl-L-glutamate | Glycyl-L-glutamate + H2O <-> L-glutamate + Glycine | cytosol | 3.4.11.23 | (MIM_RS10160 or MIM_RS01255) or MIM_RS12465 or MIM_RS12210 or MIM_RS03055 or MIM_RS03055 | -
Hydrolysis of Glycylleucine | Glycylleucine + H2O <-> Glycine + L-leucine | cytosol | 3.4.11.2 | (MIM_RS10160 or MIM_RS01255) or MIM_RS12465 or MIM_RS12210 or MIM_RS03055 or MIM_RS03055 | -
Hydrolysis of Glycylphenylalanine | Glycylphenylalanine + H2O <-> Glycine + L-phenylalanine | cytosol | 3.4.11.2 | (MIM_RS01255 or MIM_RS10160) or MIM_RS12465 or MIM_RS12210 or MIM_RS03055 or MIM_RS03055 | -
Hydrolysis of Prolylglycine | Glycylproline + H2O <-> Glycine + L-proline | cytosol | 3.4.13.18 | (MIM_RS01255 or MIM_RS10160) or MIM_RS12465 or MIM_RS12210 or MIM_RS03055 or MIM_RS03055 | -
Hydrolysis of Glycyl-L-tyrosine | Glycyl-L-tyrosine + H2O <-> Glycine + L-tyrosine | cytosol | 3.4.11.23 | (MIM_RS01255 or MIM_RS10160) or MIM_RS12465 or MIM_RS12210 or MIM_RS03055 or MIM_RS03055 | -
Gly-Cys aminopeptidase | Gly-Cys + H2O -> L-cysteine + Glycine | cytosol | - | (MIM_RS10160 or MIM_RS01255) or MIM_RS12465 or MIM_RS12210 or MIM_RS03055 or MIM_RS03055 | -

Subsystem: Peptide metabolism